Multi-process regulation > circadian clock system
Amborella trichopoda, MapMan bin assignment (PLAZA 5.0)

Identifier: 27.1
Parent bin: Multi-process regulation
Child terms with annotated genes: Multi-process regulation > circadian clock system > core oscillator protein (LHY/CCA1) (1); Multi-process regulation > circadian clock system > transcriptional CCA1 coregulator (CSU4) (1); Multi-process regulation > circadian clock system > evening oscillator protein (TOC1) (1); Multi-process regulation > circadian clock system > time-of-day-dependent expressed repressor (PRR) (2); Multi-process regulation > circadian clock system > morning element regulation (6); Multi-process regulation > circadian clock system > evening element regulation (7); Multi-process regulation > circadian clock system > circadian clock regulator (TIC) (2); Multi-process regulation > circadian clock system > circadian clock regulator (FIO1) (1); Multi-process regulation > circadian clock system > light-dependent circadian clock regulator (XCT) (1)

Multi-process regulation > circadian clock system > core oscillator protein (LHY/CCA1) (1):
ATR0661G164

Multi-process regulation > circadian clock system > transcriptional CCA1 coregulator (CSU4) (1):
ATR0561G261

Multi-process regulation > circadian clock system > evening oscillator protein (TOC1) (1):
ATR0680G414

Multi-process regulation > circadian clock system > time-of-day-dependent expressed repressor (PRR) (2):
ATR0594G076, ATR0661G529

Multi-process regulation > circadian clock system > morning element regulation (6):
ATR0582G195, ATR0582G331, ATR0618G251, ATR0661G240, ATR0665G554, ATR0820G133

Multi-process regulation > circadian clock system > evening element regulation (7):
ATR0559G174, ATR0594G193, ATR0598G219, ATR0618G091, ATR0661G101, ATR0753G089, ATR0789G042

Multi-process regulation > circadian clock system > circadian clock regulator (TIC) (2):
ATR0332G080, ATR0743G011

Multi-process regulation > circadian clock system > circadian clock regulator (FIO1) (1):
ATR0810G159

Multi-process regulation > circadian clock system > light-dependent circadian clock regulator (XCT) (1):
- ATR0810G182
